# BIK1
Organism: Arabidopsis thaliana
Protein name: Serine/threonine-protein kinase BIK1

Ligands in cell-cell communication lists:
1. LYM1 (LysM domain-containing GPI-anchored protein 1): listed by PlantPhoneDB; from STRING